Organism: Prunus persica
Source: PlantRegMap (part 3 of 5)
Method: promoter scan with the factor's binding motif, no further support

Genes with the motif in their promoter, continued:
Prupe.3G287700 Prupe.6G279100 Prupe.7G067100 Prupe.8G134800 Prupe.7G251100 Prupe.1G336300 Prupe.1G367400 Prupe.5G241500 Prupe.6G178100 Prupe.3G223200 Prupe.3G049900 Prupe.4G115400 Prupe.8G103100 Prupe.4G017800 Prupe.1G186300 Prupe.6G180800 Prupe.5G214800 Prupe.3G207300 Prupe.1G484800 Prupe.1G094000 Prupe.5G041100 Prupe.6G227300 Prupe.8G269700 Prupe.5G179300 Prupe.8G037600
Prupe.6G169100 Prupe.7G021100 Prupe.5G153100 Prupe.4G107800 Prupe.2G117800 Prupe.1G074400 Prupe.8G062000 Prupe.6G028900 Prupe.6G351900 Prupe.1G303800 Prupe.2G117700 Prupe.1G253000 Prupe.2G324200 Prupe.3G124000 Prupe.8G196300 Prupe.1G029400 Prupe.7G121400 Prupe.1G470500 Prupe.3G164200 Prupe.1G460000 Prupe.2G208400 Prupe.4G067600 Prupe.6G288000 Prupe.5G233600 Prupe.2G147800
Prupe.2G004300 Prupe.1G271400 Prupe.6G223100 Prupe.2G194200 Prupe.1G040100 Prupe.4G182300 Prupe.5G204200 Prupe.3G124100 Prupe.1G322200 Prupe.5G064200 Prupe.3G250500 Prupe.5G075400 Prupe.1G581400 Prupe.5G139100 Prupe.1G526900 Prupe.1G429900 Prupe.1G352500 Prupe.3G276500 Prupe.2G009200 Prupe.4G184900 Prupe.6G076500 Prupe.2G121900 Prupe.8G262900 Prupe.2G150800 Prupe.6G161700
Prupe.6G150900 Prupe.7G123900 Prupe.8G156000 Prupe.6G100100 Prupe.6G217200 Prupe.3G009500 Prupe.3G283900 Prupe.3G236100 Prupe.5G078300 Prupe.7G214300 Prupe.6G275800 Prupe.7G224700 Prupe.1G483500 Prupe.5G103800 Prupe.1G171000 Prupe.3G155700 Prupe.7G241600 Prupe.6G230400 Prupe.1G311800 Prupe.4G091700 Prupe.7G106100 Prupe.3G217100 Prupe.7G212400 Prupe.6G045700 Prupe.2G091300
Prupe.5G177300 Prupe.2G327400 Prupe.2G205200 Prupe.7G052000 Prupe.1G410500 Prupe.1G209200 Prupe.3G208200 Prupe.4G205300 Prupe.7G198500 Prupe.4G018000 Prupe.1G444300 Prupe.8G167900 Prupe.3G252800 Prupe.3G166100 Prupe.4G002900 Prupe.1G472400 Prupe.1G060300 Prupe.4G103600 Prupe.6G084300 Prupe.8G094500 Prupe.7G032800 Prupe.2G307200 Prupe.8G083100 Prupe.5G218000 Prupe.3G172700
Prupe.7G193100 Prupe.7G157900 Prupe.3G034600 Prupe.5G197100 Prupe.1G264200 Prupe.3G299100 Prupe.3G278000 Prupe.7G038900 Prupe.3G160100 Prupe.1G393800 Prupe.3G248500 Prupe.2G150100 Prupe.2G300200 Prupe.8G070400 Prupe.6G047300 Prupe.1G408500 Prupe.4G265200 Prupe.1G247800 Prupe.4G106800 Prupe.5G237400 Prupe.8G097500 Prupe.2G268800 Prupe.1G138000 Prupe.6G276000 Prupe.6G024300
Prupe.8G060000 Prupe.5G210600 Prupe.1G177400 Prupe.3G054200 Prupe.1G018700 Prupe.4G166300 Prupe.2G280400 Prupe.1G119700 Prupe.1G349000 Prupe.4G174600 Prupe.1G454700 Prupe.5G188600 Prupe.6G353300 Prupe.8G240800 Prupe.8G136500 Prupe.5G020400 Prupe.6G077200 Prupe.8G248900 Prupe.4G185900 Prupe.2G073000 Prupe.4G069000 Prupe.8G163000 Prupe.2G113000 Prupe.6G160100 Prupe.1G163900
Prupe.2G131500 Prupe.7G009800 Prupe.4G264600 Prupe.4G223900 Prupe.3G023100 Prupe.1G129200 Prupe.5G218900 Prupe.8G108900 Prupe.7G095600 Prupe.4G067900 Prupe.1G440100 Prupe.4G164200 Prupe.7G052500 Prupe.7G154500 Prupe.6G086700 Prupe.1G087200 Prupe.3G123700 Prupe.1G425300 Prupe.1G325200 Prupe.8G152200 Prupe.7G193000 Prupe.1G351800 Prupe.5G051100 Prupe.2G043300 Prupe.8G271800
Prupe.5G200300 Prupe.6G234100 Prupe.1G141500 Prupe.7G133100 Prupe.2G247500 Prupe.8G115800 Prupe.5G220000 Prupe.4G280800 Prupe.4G267900 Prupe.3G075500 Prupe.2G049400 Prupe.6G089700 Prupe.1G554300 Prupe.3G053800 Prupe.7G128400 Prupe.2G088600 Prupe.2G303100 Prupe.6G063100 Prupe.4G089500 Prupe.8G014100 Prupe.7G084100 Prupe.1G100400 Prupe.3G151200 Prupe.8G035600 Prupe.5G223400
Prupe.5G205800 Prupe.1G471500 Prupe.1G105500 Prupe.3G258500 Prupe.3G006800 Prupe.4G116100 Prupe.7G162200 Prupe.5G032600 Prupe.6G316000 Prupe.1G535200 Prupe.6G010300 Prupe.1G388200 Prupe.1G118900 Prupe.3G159000 Prupe.1G383600 Prupe.1G531800 Prupe.2G138900 Prupe.4G207600 Prupe.6G196400 Prupe.4G013700 Prupe.5G151900 Prupe.1G004400 Prupe.1G583800 Prupe.2G123400 Prupe.6G085900
Prupe.8G020000 Prupe.1G369700 Prupe.5G053400 Prupe.3G272900 Prupe.1G337500 Prupe.1G317300 Prupe.1G100100 Prupe.1G225100 Prupe.8G131700 Prupe.3G061800 Prupe.1G428300 Prupe.2G035800 Prupe.2G127300 Prupe.2G117300 Prupe.7G266400 Prupe.8G105800 Prupe.1G526700 Prupe.4G110700 Prupe.3G253100 Prupe.1G416800 Prupe.7G162100 Prupe.5G228700 Prupe.5G124000 Prupe.8G231200 Prupe.1G210700
Prupe.7G107300 Prupe.3G167900 Prupe.6G280400 Prupe.7G210200 Prupe.4G200000 Prupe.8G022900 Prupe.2G188000 Prupe.6G094100 Prupe.4G010800 Prupe.1G188600 Prupe.2G026200 Prupe.1G107900 Prupe.1G386700 Prupe.6G273300 Prupe.8G147800 Prupe.7G153500 Prupe.2G282300 Prupe.4G073600 Prupe.2G296200 Prupe.1G292700 Prupe.3G291000 Prupe.2G090600 Prupe.4G038100 Prupe.7G024900 Prupe.4G143800
Prupe.1G313300 Prupe.1G135400 Prupe.5G216200 Prupe.5G046500 Prupe.2G305700 Prupe.1G206500 Prupe.1G075100 Prupe.6G021300 Prupe.2G129700 Prupe.3G157700 Prupe.2G251100 Prupe.2G319400 Prupe.4G196500 Prupe.6G008800 Prupe.2G190300 Prupe.1G531500 Prupe.1G051300 Prupe.2G020500 Prupe.5G184000 Prupe.1G095500 Prupe.2G199700 Prupe.3G087900 Prupe.6G349000 Prupe.4G266500 Prupe.2G091900
Prupe.1G144400 Prupe.6G033700 Prupe.6G017400 Prupe.7G113400 Prupe.4G250500 Prupe.4G173900 Prupe.5G201600 Prupe.2G160900 Prupe.6G014700 Prupe.4G053700 Prupe.1G453500 Prupe.1G058000 Prupe.2G082500 Prupe.1G317700 Prupe.3G196400 Prupe.4G161700 Prupe.8G099900 Prupe.6G033200 Prupe.1G270500 Prupe.8G259900 Prupe.4G278800 Prupe.1G557800 Prupe.6G317000 Prupe.6G239800 Prupe.7G182200
Prupe.4G230900 Prupe.1G465900 Prupe.4G108500 Prupe.4G193300 Prupe.5G053600 Prupe.7G095300 Prupe.8G211400 Prupe.8G043900 Prupe.5G077000 Prupe.1G585300 Prupe.3G209000 Prupe.3G300000 Prupe.2G127800 Prupe.8G251400 Prupe.8G269600 Prupe.4G226200 Prupe.3G067900 Prupe.8G263000 Prupe.5G146400 Prupe.3G284300 Prupe.2G318900 Prupe.7G068400 Prupe.1G035200 Prupe.2G268900 Prupe.3G198200
Prupe.7G194300 Prupe.3G225900 Prupe.5G243600 Prupe.1G062800 Prupe.8G039100 Prupe.7G251000 Prupe.2G202000 Prupe.8G242300 Prupe.6G003300 Prupe.6G034300 Prupe.6G178200 Prupe.1G146800 Prupe.5G008100 Prupe.6G165900 Prupe.2G040700 Prupe.8G057200 Prupe.5G056300 Prupe.1G543400 Prupe.1G386000 Prupe.6G344800 Prupe.6G136200 Prupe.4G152000 Prupe.1G163800 Prupe.1G560900 Prupe.7G053400
Prupe.4G025300 Prupe.6G189600 Prupe.6G107900 Prupe.5G009700 Prupe.8G159500 Prupe.2G010200 Prupe.1G400300 Prupe.1G028000 Prupe.1G466300 Prupe.1G459300 Prupe.8G081500 Prupe.8G152800 Prupe.2G110200 Prupe.6G069600 Prupe.8G001200 Prupe.6G054900 Prupe.3G199600 Prupe.1G209600 Prupe.7G088500 Prupe.2G171300 Prupe.6G188300 Prupe.1G561900 Prupe.7G099900 Prupe.3G028900 Prupe.7G011700
Prupe.2G221100 Prupe.6G220200 Prupe.5G029100 Prupe.1G144500 Prupe.2G244100 Prupe.4G198500 Prupe.2G005700 Prupe.4G181000 Prupe.3G112100 Prupe.1G096200 Prupe.3G161300 Prupe.7G244600 Prupe.5G031500 Prupe.2G144900 Prupe.1G508500 Prupe.6G218400 Prupe.6G022600 Prupe.6G014300 Prupe.1G277500 Prupe.2G143600 Prupe.6G288700 Prupe.8G037800 Prupe.6G291000 Prupe.7G199900 Prupe.2G044700
Prupe.7G045000 Prupe.6G357100 Prupe.2G321100 Prupe.3G038100 Prupe.3G108200 Prupe.7G015700 Prupe.8G257500 Prupe.4G254400 Prupe.3G020400 Prupe.1G020600 Prupe.1G397800 Prupe.1G357500 Prupe.2G205000 Prupe.2G131400 Prupe.8G088100 Prupe.6G237000 Prupe.7G075100 Prupe.6G026700 Prupe.7G186000 Prupe.6G010900 Prupe.5G102400 Prupe.4G158400 Prupe.3G169500 Prupe.1G122800 Prupe.6G197600
Prupe.6G235100 Prupe.3G182200 Prupe.1G387900 Prupe.3G046600 Prupe.2G021300 Prupe.1G558700 Prupe.8G140700 Prupe.1G041400 Prupe.6G201900 Prupe.5G121600 Prupe.1G156800 Prupe.8G034000 Prupe.8G006100 Prupe.1G249900 Prupe.8G099200 Prupe.2G085600 Prupe.2G224500 Prupe.6G339700 Prupe.6G009800 Prupe.1G155100 Prupe.1G400700 Prupe.8G182500 Prupe.6G124600 Prupe.7G227900 Prupe.2G125100
Prupe.1G175400 Prupe.3G084300 Prupe.1G070600 Prupe.8G245700 Prupe.8G246900 Prupe.2G222100 Prupe.6G349300 Prupe.4G137200 Prupe.5G084100 Prupe.7G109900 Prupe.8G265000 Prupe.8G145600 Prupe.1G198100 Prupe.2G288900 Prupe.6G019500 Prupe.1G238800 Prupe.7G148400 Prupe.6G004400 Prupe.7G229100 Prupe.4G092600 Prupe.3G238400 Prupe.6G069700 Prupe.2G040300 Prupe.1G385900 Prupe.7G044500
Prupe.4G269500 Prupe.1G209500 Prupe.4G050800 Prupe.4G058900 Prupe.1G320500 Prupe.3G052500 Prupe.2G149600 Prupe.7G180800 Prupe.2G209800 Prupe.5G035000 Prupe.7G226600 Prupe.1G187000 Prupe.1G405500 Prupe.7G088900 Prupe.4G240900 Prupe.8G068000 Prupe.2G030700 Prupe.6G042100 Prupe.1G354700 Prupe.1G444600 Prupe.5G017600 Prupe.1G194600 Prupe.2G084400 Prupe.1G355600 Prupe.1G580300
Prupe.1G127100 Prupe.6G204100 Prupe.3G038700 Prupe.2G144700 Prupe.7G227000 Prupe.6G234400 Prupe.7G156800 Prupe.8G165200 Prupe.6G010400 Prupe.7G048300 Prupe.7G071800 Prupe.6G128900 Prupe.2G301000 Prupe.1G065700 Prupe.1G114100 Prupe.6G363200 Prupe.7G072800 Prupe.4G010100 Prupe.2G227600 Prupe.2G244800 Prupe.5G091600 Prupe.2G090800 Prupe.5G016200 Prupe.2G117000 Prupe.4G253900
Prupe.2G002000 Prupe.3G045000 Prupe.6G011300 Prupe.1G326800 Prupe.3G229900 Prupe.4G193800 Prupe.2G072900 Prupe.4G245000 Prupe.8G243500 Prupe.6G241900 Prupe.3G091200 Prupe.2G328800 Prupe.2G074600 Prupe.1G436200 Prupe.6G129600 Prupe.6G197500 Prupe.3G069900 Prupe.4G264700 Prupe.5G157300 Prupe.1G412600 Prupe.8G156600 Prupe.1G372500 Prupe.1G081700 Prupe.1G492000 Prupe.2G045900
Prupe.8G211000 Prupe.1G324600 Prupe.6G349400 Prupe.2G067300 Prupe.3G068000 Prupe.1G542600 Prupe.2G121100 Prupe.7G023700 Prupe.1G327100 Prupe.6G195400 Prupe.4G071300 Prupe.3G207900 Prupe.8G122100 Prupe.5G054800 Prupe.6G172500 Prupe.6G267100 Prupe.1G331300 Prupe.2G074400 Prupe.1G114400 Prupe.5G121500 Prupe.2G225400 Prupe.2G075700 Prupe.1G378400 Prupe.1G447100 Prupe.7G084600
Prupe.7G219100 Prupe.2G027200 Prupe.1G496000 Prupe.2G054200 Prupe.4G180300 Prupe.2G169500 Prupe.8G095200 Prupe.3G082500 Prupe.8G139000 Prupe.7G067700 Prupe.7G136100 Prupe.1G141000 Prupe.7G148100 Prupe.7G120900 Prupe.1G170600 Prupe.1G482100 Prupe.1G520200 Prupe.3G092700 Prupe.6G208600 Prupe.8G266900 Prupe.4G205200 Prupe.4G058600 Prupe.1G385500 Prupe.2G037400 Prupe.1G496100
Prupe.8G160700 Prupe.1G295600 Prupe.8G124200 Prupe.6G007000 Prupe.8G023900 Prupe.1G085400 Prupe.3G151900 Prupe.5G176300 Prupe.2G175200 Prupe.8G063200 Prupe.1G422900 Prupe.4G264100 Prupe.6G182200 Prupe.2G304400 Prupe.4G191200 Prupe.4G286600 Prupe.1G025100 Prupe.2G001900 Prupe.1G560000 Prupe.6G364300 Prupe.2G151400 Prupe.2G271200 Prupe.8G260900 Prupe.7G127900 Prupe.3G050000
Prupe.5G030100 Prupe.2G322000 Prupe.3G218200 Prupe.6G197000 Prupe.8G166000 Prupe.2G205800 Prupe.1G496800 Prupe.2G203200 Prupe.1G313200 Prupe.7G091000 Prupe.7G195100 Prupe.8G050400 Prupe.2G312900 Prupe.6G139600 Prupe.5G190300 Prupe.1G037600 Prupe.1G457400 Prupe.1G145800 Prupe.2G252700 Prupe.1G533900 Prupe.8G089400 Prupe.4G217200 Prupe.1G501900 Prupe.8G242100 Prupe.6G305800
Prupe.5G081500 Prupe.2G227700 Prupe.1G460700 Prupe.4G251000 Prupe.2G271700 Prupe.4G023500 Prupe.6G243600 Prupe.8G233500 Prupe.3G228100 Prupe.1G174600 Prupe.2G292500 Prupe.8G065400 Prupe.2G104100 Prupe.6G221200 Prupe.8G135500 Prupe.1G220600 Prupe.2G315000 Prupe.6G213300 Prupe.2G237000 Prupe.6G040200 Prupe.1G501000 Prupe.1G508000 Prupe.5G212300 Prupe.2G097000 Prupe.3G023500
Prupe.4G036600 Prupe.3G228600 Prupe.3G009300 Prupe.1G440200 Prupe.3G084800 Prupe.3G163100 Prupe.1G265600 Prupe.5G074700 Prupe.8G197700 Prupe.8G096200 Prupe.6G095000 Prupe.4G071900 Prupe.6G160800 Prupe.5G234100 Prupe.3G255500 Prupe.6G199400 Prupe.7G093700 Prupe.6G198600 Prupe.7G087600 Prupe.1G189100 Prupe.1G072800 Prupe.2G189000 Prupe.3G244700 Prupe.1G359600 Prupe.7G071300
Prupe.8G240400 Prupe.3G210800 Prupe.2G026400 Prupe.7G111400 Prupe.2G129200 Prupe.3G148400 Prupe.1G381000 Prupe.4G050100 Prupe.1G465300 Prupe.5G118700 Prupe.1G390500 Prupe.2G238800 Prupe.2G295800 Prupe.1G322300 Prupe.4G107100 Prupe.3G150200 Prupe.1G450600 Prupe.7G002200 Prupe.3G068800 Prupe.7G244500 Prupe.2G295900 Prupe.1G067500 Prupe.8G114000 Prupe.2G201100 Prupe.1G133500
Prupe.3G075700 Prupe.3G242700 Prupe.6G161500 Prupe.8G208800 Prupe.1G492600 Prupe.1G156300 Prupe.3G295800 Prupe.1G243200 Prupe.7G106200 Prupe.6G140800 Prupe.6G365200 Prupe.7G256200 Prupe.1G316600 Prupe.8G023200 Prupe.1G575900 Prupe.1G500400 Prupe.2G184300 Prupe.1G098600 Prupe.4G223800 Prupe.1G236300 Prupe.8G029100 Prupe.7G257900 Prupe.2G168000 Prupe.3G273300 Prupe.6G295800
Prupe.3G196200 Prupe.4G155000 Prupe.6G337000 Prupe.2G015600 Prupe.2G327000 Prupe.6G315600 Prupe.4G124100 Prupe.8G011500 Prupe.1G396600 Prupe.2G113200 Prupe.7G098400 Prupe.4G179800 Prupe.4G234400 Prupe.2G098000 Prupe.1G543000 Prupe.2G275400 Prupe.3G027200 Prupe.5G001600 Prupe.2G001400 Prupe.1G446000 Prupe.2G119600 Prupe.3G300600 Prupe.6G142500 Prupe.1G543200 Prupe.5G231800
Prupe.4G179300 Prupe.4G136900 Prupe.1G076400 Prupe.5G188300 Prupe.1G018900 Prupe.2G202500 Prupe.1G000100 Prupe.1G215500 Prupe.1G392500 Prupe.1G453100 Prupe.1G430000 Prupe.7G112700 Prupe.3G285900 Prupe.7G028100 Prupe.5G105100 Prupe.8G145200 Prupe.7G003100 Prupe.4G201600 Prupe.6G327300 Prupe.8G116800 Prupe.1G262000 Prupe.3G065000 Prupe.8G033800 Prupe.6G160900 Prupe.5G058100
Prupe.1G123100 Prupe.6G134600 Prupe.7G225100 Prupe.5G125000 Prupe.4G149900 Prupe.1G074000 Prupe.1G145000 Prupe.6G155400 Prupe.4G141200 Prupe.4G116600 Prupe.4G286100 Prupe.5G015000 Prupe.5G158700 Prupe.1G033000 Prupe.5G058000 Prupe.2G167400 Prupe.4G025200 Prupe.2G245900 Prupe.4G033700 Prupe.3G062600 Prupe.1G472800 Prupe.8G217800 Prupe.7G094200 Prupe.7G119400 Prupe.4G068100
Prupe.1G338400 Prupe.7G139500 Prupe.5G199100 Prupe.2G254000 Prupe.4G055400 Prupe.7G154400 Prupe.8G045000 Prupe.1G225400 Prupe.6G356500 Prupe.3G308800 Prupe.3G024700 Prupe.6G246400 Prupe.1G172400 Prupe.8G262200 Prupe.1G184000 Prupe.8G245100 Prupe.4G046400 Prupe.7G257500 Prupe.6G202900 Prupe.3G029200 Prupe.1G161400 Prupe.2G192900 Prupe.1G309500 Prupe.1G207800 Prupe.7G256100
Prupe.8G265100 Prupe.4G189800 Prupe.6G095900 Prupe.6G065100 Prupe.8G187700 Prupe.1G474700 Prupe.6G283500 Prupe.5G160600 Prupe.5G073600 Prupe.5G102900 Prupe.8G169100 Prupe.2G003700 Prupe.7G192600 Prupe.6G087100 Prupe.8G192500 Prupe.4G141500 Prupe.1G291400 Prupe.5G014100 Prupe.1G034100 Prupe.4G209200 Prupe.1G354400 Prupe.7G234100 Prupe.4G185300 Prupe.6G023200 Prupe.2G181300
Prupe.5G171500 Prupe.3G021100 Prupe.1G139500 Prupe.8G061300 Prupe.2G200400 Prupe.3G113800 Prupe.3G306900 Prupe.7G222800 Prupe.6G347500 Prupe.3G248000 Prupe.3G277700 Prupe.1G551300 Prupe.8G157800 Prupe.3G282700 Prupe.6G248300 Prupe.8G028100 Prupe.3G071400 Prupe.6G259400 Prupe.4G044500 Prupe.8G139200 Prupe.6G060200 Prupe.8G154600 Prupe.5G048700 Prupe.1G547600 Prupe.4G149400
Prupe.1G289600 Prupe.3G278200 Prupe.7G024700 Prupe.1G139800 Prupe.7G075600 Prupe.8G031100 Prupe.5G101200 Prupe.3G256300 Prupe.7G258000 Prupe.3G218000 Prupe.8G066900 Prupe.6G044700 Prupe.3G059900 Prupe.1G165200 Prupe.6G168900 Prupe.6G061400 Prupe.2G312400 Prupe.6G085300 Prupe.8G083700 Prupe.4G099300 Prupe.1G269600 Prupe.1G107000 Prupe.1G011600 Prupe.1G551100 Prupe.2G118600
Prupe.8G061100 Prupe.1G103200 Prupe.1G255200 Prupe.1G521600 Prupe.7G094700 Prupe.5G082900 Prupe.1G260800 Prupe.7G238300 Prupe.2G254900 Prupe.1G292100 Prupe.6G264000 Prupe.1G516300 Prupe.2G010100 Prupe.6G162500 Prupe.1G052100 Prupe.7G209600 Prupe.4G001000 Prupe.2G244700 Prupe.6G141600 Prupe.8G129300 Prupe.4G027700 Prupe.1G566400 Prupe.6G108300 Prupe.1G295100 Prupe.4G169800
Prupe.6G358700 Prupe.1G201900 Prupe.7G224000 Prupe.7G154900 Prupe.5G114000 Prupe.4G101000 Prupe.2G272500 Prupe.8G112300 Prupe.2G080500 Prupe.2G174500 Prupe.5G241800 Prupe.7G264300 Prupe.3G144900 Prupe.1G249400 Prupe.2G106000 Prupe.8G210000 Prupe.2G324500 Prupe.7G133600 Prupe.3G134900 Prupe.2G267900 Prupe.7G211200 Prupe.2G208700 Prupe.1G111500 Prupe.1G310800 Prupe.7G015200
Prupe.5G216400 Prupe.7G082700 Prupe.8G144400 Prupe.3G305100 Prupe.1G468700 Prupe.8G161700 Prupe.4G028300 Prupe.6G216000 Prupe.3G287300 Prupe.8G057900 Prupe.I005400 Prupe.2G224800 Prupe.8G054100 Prupe.8G094100 Prupe.2G080400 Prupe.6G149900 Prupe.4G027500 Prupe.6G165600 Prupe.4G056500 Prupe.2G325200 Prupe.1G185600 Prupe.6G079300 Prupe.1G143800 Prupe.5G126200 Prupe.4G092200
Prupe.1G527300 Prupe.6G188100 Prupe.6G149700 Prupe.8G107400 Prupe.1G394300 Prupe.1G515400 Prupe.1G388100 Prupe.4G071000 Prupe.1G472100 Prupe.7G197100 Prupe.6G224500 Prupe.7G163700 Prupe.4G181100 Prupe.1G064200 Prupe.2G003500 Prupe.7G224600 Prupe.8G209600 Prupe.2G123100 Prupe.4G050600 Prupe.1G449300 Prupe.1G578500 Prupe.4G162700 Prupe.3G193600 Prupe.8G087800 Prupe.8G158500
Prupe.4G113500 Prupe.7G190100 Prupe.8G067400 Prupe.4G052100 Prupe.3G053900 Prupe.8G169900 Prupe.2G329800 Prupe.6G043700 Prupe.1G217200 Prupe.2G148500 Prupe.5G163100 Prupe.3G127100 Prupe.2G076300 Prupe.1G178900 Prupe.7G168200 Prupe.8G061700 Prupe.8G082000 Prupe.4G135200 Prupe.3G282100 Prupe.3G310400 Prupe.3G176200 Prupe.3G075900 Prupe.3G206200 Prupe.6G341000 Prupe.1G247000
Prupe.1G287400 Prupe.3G210300 Prupe.8G137500 Prupe.3G297700 Prupe.8G177500 Prupe.5G017300 Prupe.4G090700 Prupe.1G153100 Prupe.7G005900 Prupe.7G014800 Prupe.5G074300 Prupe.7G219000 Prupe.5G075200 Prupe.4G265600 Prupe.6G119600 Prupe.1G312500 Prupe.5G116300 Prupe.2G112900 Prupe.4G155700 Prupe.1G004700 Prupe.7G268400 Prupe.6G041300 Prupe.1G133400 Prupe.7G232600 Prupe.6G241300
Prupe.1G208500 Prupe.1G222000 Prupe.8G193000 Prupe.3G167000 Prupe.1G241400 Prupe.8G202700 Prupe.1G280400 Prupe.5G093200 Prupe.1G473300 Prupe.6G160000 Prupe.2G031800 Prupe.4G157500 Prupe.4G287600 Prupe.6G365900 Prupe.2G160600 Prupe.3G063500 Prupe.1G167300 Prupe.1G294700 Prupe.4G111900 Prupe.6G143400 Prupe.4G034200 Prupe.2G239800 Prupe.1G118400 Prupe.1G496400 Prupe.4G030000
Prupe.7G149700 Prupe.2G068000 Prupe.3G242600 Prupe.3G261500 Prupe.6G137800 Prupe.6G177000 Prupe.6G196200 Prupe.7G131100 Prupe.1G362700 Prupe.1G419200 Prupe.5G181200 Prupe.4G132500 Prupe.4G249100 Prupe.5G041800 Prupe.3G307700 Prupe.6G344000 Prupe.3G031200 Prupe.1G130700 Prupe.5G079700 Prupe.8G153700 Prupe.7G115100 Prupe.7G204000 Prupe.7G001400 Prupe.3G304000 Prupe.8G249800
Prupe.8G158300 Prupe.2G282500 Prupe.3G245200 Prupe.1G332400 Prupe.1G010500 Prupe.7G246300 Prupe.5G185000 Prupe.7G201100 Prupe.2G070900 Prupe.8G026500 Prupe.8G131800 Prupe.1G335000 Prupe.2G157400 Prupe.6G094800 Prupe.5G230500 Prupe.5G127600 Prupe.2G271000 Prupe.1G364000 Prupe.6G058600 Prupe.6G044500 Prupe.6G266700 Prupe.3G013700 Prupe.3G175700 Prupe.6G225300 Prupe.1G047000
Prupe.8G113000 Prupe.1G054600 Prupe.2G012000 Prupe.2G164600 Prupe.1G071100 Prupe.8G064300 Prupe.3G084600 Prupe.1G406800 Prupe.6G056400 Prupe.7G071000 Prupe.7G134300 Prupe.1G214500 Prupe.4G085500 Prupe.1G407500 Prupe.8G262700 Prupe.3G310100 Prupe.4G195300 Prupe.7G202700 Prupe.7G145200 Prupe.6G104800 Prupe.3G206800 Prupe.6G087700 Prupe.7G162600 Prupe.1G462500 Prupe.3G088400
Prupe.3G304100 Prupe.6G082100 Prupe.7G083400 Prupe.1G521100 Prupe.7G118100 Prupe.5G178300 Prupe.1G586400 Prupe.7G044800 Prupe.2G129800 Prupe.1G373700 Prupe.6G211200 Prupe.4G244900 Prupe.8G265700 Prupe.7G155700 Prupe.2G097900 Prupe.7G118300 Prupe.8G135300 Prupe.7G073900 Prupe.6G072900 Prupe.5G075900 Prupe.5G109300 Prupe.8G106000 Prupe.6G163100 Prupe.7G207400 Prupe.5G229500
Prupe.3G114700 Prupe.7G023300 Prupe.1G550200 Prupe.3G054100 Prupe.8G258000 Prupe.8G266600 Prupe.3G116300 Prupe.1G040700 Prupe.2G329100 Prupe.4G197700 Prupe.6G021400 Prupe.1G164200 Prupe.8G035100 Prupe.3G259800 Prupe.5G173600 Prupe.6G334400 Prupe.6G313200 Prupe.1G057300 Prupe.2G309600 Prupe.6G160500 Prupe.1G553100 Prupe.8G002000 Prupe.5G060900 Prupe.1G429300 Prupe.6G288100
Prupe.5G224300 Prupe.5G066100 Prupe.1G207700 Prupe.6G155100 Prupe.3G080700 Prupe.2G012700 Prupe.2G199200 Prupe.8G157900 Prupe.5G147400 Prupe.6G250400 Prupe.1G278500 Prupe.7G221200 Prupe.8G183000 Prupe.3G063200 Prupe.1G248500 Prupe.1G024500 Prupe.7G045200 Prupe.2G175100 Prupe.6G184000 Prupe.1G393900 Prupe.8G204800 Prupe.3G268800 Prupe.3G259500 Prupe.3G091300 Prupe.5G168200
Prupe.3G136500 Prupe.1G079400 Prupe.1G228700 Prupe.4G270800 Prupe.5G065200 Prupe.6G126400 Prupe.1G554000 Prupe.7G075700 Prupe.1G015100 Prupe.8G255900 Prupe.4G283500 Prupe.8G069000 Prupe.5G067600 Prupe.4G275000 Prupe.8G147300 Prupe.8G209900 Prupe.1G488500 Prupe.4G147500 Prupe.1G324500 Prupe.7G100400 Prupe.3G140400 Prupe.1G321400 Prupe.2G083400 Prupe.2G285800 Prupe.1G011200
Prupe.4G138000 Prupe.7G010100 Prupe.2G262800 Prupe.1G566200 Prupe.1G514400 Prupe.1G587600 Prupe.1G238700 Prupe.8G129500 Prupe.1G351400 Prupe.1G034400 Prupe.1G338300 Prupe.6G169300 Prupe.8G264300 Prupe.1G350700 Prupe.6G325300 Prupe.6G184400 Prupe.5G102200 Prupe.6G319900 Prupe.5G140100 Prupe.5G105300 Prupe.8G011400 Prupe.3G182400 Prupe.8G062500 Prupe.2G038300 Prupe.4G159700
Prupe.7G244700 Prupe.4G000600 Prupe.4G216900 Prupe.2G080000 Prupe.2G109300 Prupe.2G155000 Prupe.1G103100 Prupe.7G137600 Prupe.6G341600 Prupe.7G238800 Prupe.1G231400 Prupe.7G133500 Prupe.3G186000 Prupe.3G294500 Prupe.2G159800 Prupe.7G201300 Prupe.5G158000 Prupe.4G180400 Prupe.2G103200 Prupe.1G457800 Prupe.5G230100 Prupe.3G088800 Prupe.1G178800 Prupe.2G184400 Prupe.1G352400
Prupe.5G042300 Prupe.3G239500 Prupe.6G119800 Prupe.8G054600 Prupe.5G194700 Prupe.6G240200 Prupe.6G211700 Prupe.4G110500 Prupe.6G113600 Prupe.5G154900 Prupe.7G182100 Prupe.1G555100 Prupe.7G098500 Prupe.7G139600 Prupe.8G063400 Prupe.1G290000 Prupe.1G188300 Prupe.1G259500 Prupe.6G299700 Prupe.7G057500 Prupe.6G154200 Prupe.5G229600 Prupe.1G170200 Prupe.1G029300 Prupe.6G292000
Prupe.8G220500 Prupe.6G178700 Prupe.1G096800 Prupe.2G029800 Prupe.7G021200 Prupe.6G233400 Prupe.3G213800 Prupe.2G161800 Prupe.8G203500 Prupe.7G164800 Prupe.2G147700 Prupe.2G120200 Prupe.3G087400 Prupe.4G289300 Prupe.7G088600 Prupe.8G125100 Prupe.7G231600 Prupe.2G013400 Prupe.2G217300 Prupe.7G055500 Prupe.2G287300 Prupe.3G178300 Prupe.6G268500 Prupe.4G249800 Prupe.8G208700
Prupe.1G275600 Prupe.5G214000 Prupe.8G023400 Prupe.6G226400 Prupe.1G370500 Prupe.7G207900 Prupe.1G263900 Prupe.3G239100 Prupe.1G133000 Prupe.1G331600 Prupe.1G080200 Prupe.6G290700 Prupe.7G003200 Prupe.4G005000 Prupe.2G323200 Prupe.4G154300 Prupe.4G101900 Prupe.1G015400 Prupe.8G209100 Prupe.6G085000 Prupe.1G126600 Prupe.6G135800 Prupe.7G117000 Prupe.5G194800 Prupe.5G053900
Prupe.6G056900 Prupe.8G008000 Prupe.1G404600 Prupe.5G220800 Prupe.4G238500 Prupe.2G320800 Prupe.1G392600 Prupe.8G218900 Prupe.1G377700 Prupe.2G205100 Prupe.1G370200 Prupe.6G339400 Prupe.3G101700 Prupe.2G185900 Prupe.5G246100 Prupe.5G159100 Prupe.5G078400 Prupe.4G111700 Prupe.1G276400 Prupe.2G019500 Prupe.6G177400 Prupe.8G134600 Prupe.8G157300 Prupe.1G381100 Prupe.1G072300
Prupe.2G099500 Prupe.1G559200 Prupe.2G240700 Prupe.6G279700 Prupe.7G151100 Prupe.5G000100 Prupe.5G105900 Prupe.4G234800 Prupe.4G252100 Prupe.2G138200 Prupe.1G500600 Prupe.1G105000 Prupe.1G356000 Prupe.3G301500 Prupe.3G278400 Prupe.1G351700 Prupe.1G499400 Prupe.7G097400 Prupe.1G076500 Prupe.2G272000 Prupe.1G409200 Prupe.5G068500 Prupe.7G049000 Prupe.8G086700 Prupe.6G173000
Prupe.7G045100 Prupe.2G227300 Prupe.6G352100 Prupe.1G103600 Prupe.3G090900 Prupe.5G158500 Prupe.1G376700 Prupe.7G253600 Prupe.6G023600 Prupe.7G011800 Prupe.1G023300 Prupe.2G133600 Prupe.7G259100 Prupe.8G236400 Prupe.3G276400 Prupe.3G168600 Prupe.5G008600 Prupe.5G044400 Prupe.5G230000 Prupe.3G192200 Prupe.5G195500 Prupe.2G211500 Prupe.2G081900 Prupe.7G202000 Prupe.3G017900
Prupe.4G009700 Prupe.1G547100 Prupe.7G020600 Prupe.7G264600 Prupe.7G225500 Prupe.4G245400 Prupe.8G197400 Prupe.3G247700 Prupe.3G245800 Prupe.1G421800 Prupe.8G062400 Prupe.1G464500 Prupe.3G243600 Prupe.5G010400 Prupe.6G054200 Prupe.8G127900 Prupe.7G177700 Prupe.4G229900 Prupe.6G251500 Prupe.1G349900 Prupe.6G116300 Prupe.8G096800 Prupe.5G079800 Prupe.5G167900 Prupe.1G390600
Prupe.1G181000 Prupe.5G234800 Prupe.7G260700 Prupe.1G224500 Prupe.1G331800 Prupe.8G034800 Prupe.3G013900 Prupe.7G037100 Prupe.6G146200 Prupe.1G073700 Prupe.1G329100 Prupe.2G007300 Prupe.4G263000 Prupe.6G121900 Prupe.8G024400 Prupe.1G161700 Prupe.1G327300 Prupe.3G047500 Prupe.8G104900 Prupe.3G284900 Prupe.2G033800 Prupe.4G070300 Prupe.5G235400 Prupe.1G305900 Prupe.6G358200
Prupe.3G267800 Prupe.8G205700 Prupe.1G163000 Prupe.8G128000 Prupe.7G238900 Prupe.4G239800 Prupe.3G241300 Prupe.6G129800 Prupe.1G215600 Prupe.4G150700 Prupe.4G280300 Prupe.6G342900 Prupe.2G278900 Prupe.7G051200 Prupe.5G191000 Prupe.8G025800 Prupe.1G580600 Prupe.1G521900 Prupe.1G403200 Prupe.7G004700 Prupe.7G262900 Prupe.1G121400 Prupe.3G241800 Prupe.7G071500 Prupe.1G163200
Prupe.7G008900 Prupe.7G219400 Prupe.5G212400 Prupe.7G131200 Prupe.4G002000 Prupe.1G312700 Prupe.1G339400 Prupe.5G149900 Prupe.7G263100 Prupe.7G261100 Prupe.2G216200 Prupe.2G106800 Prupe.8G048800 Prupe.3G248300 Prupe.2G065300 Prupe.5G186300 Prupe.5G037000 Prupe.2G301800 Prupe.2G065400 Prupe.4G179400 Prupe.1G293900 Prupe.1G534400 Prupe.1G329900 Prupe.3G144000 Prupe.1G124000
Prupe.2G055600 Prupe.6G302300 Prupe.2G202400 Prupe.1G398100 Prupe.4G129500 Prupe.7G224200 Prupe.7G017100 Prupe.5G108100 Prupe.3G009600 Prupe.3G003300 Prupe.7G039600 Prupe.2G287900 Prupe.1G531700 Prupe.3G292900 Prupe.8G098500 Prupe.1G183500 Prupe.4G180200 Prupe.1G034800 Prupe.6G148200 Prupe.5G213400 Prupe.6G133800 Prupe.4G109700 Prupe.2G293600 Prupe.1G019700 Prupe.3G141800
Prupe.8G158800 Prupe.3G070400 Prupe.5G149600 Prupe.1G587300 Prupe.1G527800 Prupe.4G280700 Prupe.6G176800 Prupe.2G220200 Prupe.1G504000 Prupe.8G241700 Prupe.1G247400 Prupe.4G201900 Prupe.7G243400 Prupe.2G111300 Prupe.5G177200 Prupe.1G219200 Prupe.3G094100 Prupe.8G070100 Prupe.8G097400 Prupe.8G152500 Prupe.5G193900 Prupe.6G114900 Prupe.4G261700 Prupe.4G083200 Prupe.5G061300
Prupe.6G221900 Prupe.1G310000 Prupe.3G264500 Prupe.2G307700 Prupe.4G039800 Prupe.3G267500 Prupe.3G110300 Prupe.4G273200 Prupe.2G046900 Prupe.2G156900 Prupe.4G164100 Prupe.4G028700 Prupe.7G082100 Prupe.8G178000 Prupe.3G307000 Prupe.4G179500 Prupe.8G155900 Prupe.1G135100 Prupe.5G094300 Prupe.5G024400 Prupe.2G036600 Prupe.8G200000 Prupe.4G281500 Prupe.1G436900 Prupe.2G185600
Prupe.6G077300 Prupe.5G157700 Prupe.6G104200 Prupe.2G204900 Prupe.7G070000 Prupe.7G013000 Prupe.8G132500 Prupe.6G135700 Prupe.3G240400 Prupe.4G113000 Prupe.5G136100 Prupe.1G183700 Prupe.6G122100 Prupe.5G124300 Prupe.4G189200 Prupe.2G148600 Prupe.2G319500 Prupe.5G021700 Prupe.1G539500 Prupe.8G056500 Prupe.1G116400 Prupe.1G568200 Prupe.3G054700 Prupe.8G185600 Prupe.8G000500
Prupe.8G089200 Prupe.1G549200 Prupe.3G169800 Prupe.4G191800 Prupe.8G215600 Prupe.2G223700 Prupe.3G064700 Prupe.2G151300 Prupe.8G115200 Prupe.1G289100 Prupe.7G066800 Prupe.2G301100 Prupe.5G091500 Prupe.2G061300 Prupe.3G108800 Prupe.2G168200 Prupe.4G008900 Prupe.5G204000 Prupe.7G143200 Prupe.1G307900 Prupe.6G356300 Prupe.4G184500 Prupe.8G009400 Prupe.4G197500 Prupe.7G131400
Prupe.8G118600 Prupe.6G263900 Prupe.3G170100 Prupe.3G001600 Prupe.1G539800 Prupe.1G046600 Prupe.4G252600 Prupe.1G176900 Prupe.6G102700 Prupe.4G226100 Prupe.1G490300 Prupe.7G008000 Prupe.8G064700 Prupe.6G144700 Prupe.1G352900 Prupe.4G107900 Prupe.1G531400 Prupe.1G339000 Prupe.3G218700 Prupe.7G148000 Prupe.1G011700 Prupe.2G085400 Prupe.7G027100 Prupe.5G006800 Prupe.8G019800
Prupe.3G031700 Prupe.4G202600 Prupe.6G030500 Prupe.6G150500 Prupe.6G140600 Prupe.8G252900 Prupe.1G382100 Prupe.3G189600 Prupe.6G049800 Prupe.4G183100 Prupe.6G355800 Prupe.1G203000 Prupe.1G271500 Prupe.2G155100 Prupe.2G006500 Prupe.1G338100 Prupe.1G072000 Prupe.8G207400 Prupe.1G537200 Prupe.2G117400 Prupe.4G227400 Prupe.6G341500 Prupe.1G021600 Prupe.2G290200 Prupe.6G059000
Prupe.8G060200 Prupe.6G000900 Prupe.1G294200 Prupe.4G258600 Prupe.6G139300 Prupe.8G184400 Prupe.1G482400 Prupe.2G013600 Prupe.4G231500 Prupe.5G061900 Prupe.3G205500 Prupe.4G235700 Prupe.8G157100 Prupe.2G098100 Prupe.1G296700 Prupe.5G216700 Prupe.7G112000 Prupe.1G516800 Prupe.1G416500 Prupe.2G313200 Prupe.1G310600 Prupe.7G012800 Prupe.1G101700 Prupe.2G094900 Prupe.1G554200
Prupe.3G219600 Prupe.1G227100 Prupe.3G062200 Prupe.4G075000 Prupe.5G056900 Prupe.2G165800 Prupe.1G018100 Prupe.4G113100 Prupe.I000600 Prupe.3G174900 Prupe.1G512100 Prupe.6G296000 Prupe.8G170000 Prupe.6G060400 Prupe.6G202800 Prupe.7G256400 Prupe.8G002900 Prupe.1G306800 Prupe.6G074000 Prupe.6G194100 Prupe.6G020500 Prupe.1G180200 Prupe.3G059300 Prupe.8G164500 Prupe.1G580100
Prupe.3G073200 Prupe.3G255400 Prupe.1G360300 Prupe.6G116400 Prupe.6G322700 Prupe.6G360100 Prupe.5G057000 Prupe.8G199700 Prupe.3G180800 Prupe.3G295100 Prupe.2G187200 Prupe.2G123600 Prupe.4G225100 Prupe.5G017200 Prupe.3G068900 Prupe.1G542500 Prupe.1G397300 Prupe.5G063000 Prupe.5G157800 Prupe.6G037800 Prupe.2G242900 Prupe.2G189800 Prupe.3G137200 Prupe.7G132500 Prupe.1G032100
Prupe.7G178000 Prupe.2G247600 Prupe.4G254500 Prupe.2G067200 Prupe.5G099300 Prupe.1G236700 Prupe.3G282500 Prupe.7G050500 Prupe.4G123900 Prupe.3G109300 Prupe.5G189200 Prupe.1G188500 Prupe.5G218500 Prupe.2G165300 Prupe.6G034800 Prupe.8G007900 Prupe.3G003800 Prupe.6G299900 Prupe.2G082700 Prupe.3G125100 Prupe.6G333100 Prupe.1G387300 Prupe.2G236000 Prupe.7G066100 Prupe.3G020800
Prupe.3G160600 Prupe.6G344400 Prupe.1G108100 Prupe.5G108000 Prupe.6G058500 Prupe.6G286700 Prupe.5G012000 Prupe.8G184600 Prupe.5G201800 Prupe.8G272000 Prupe.1G028600 Prupe.6G251400 Prupe.8G118200 Prupe.3G244900 Prupe.2G316800 Prupe.1G163100 Prupe.7G239300 Prupe.8G068200 Prupe.8G182300 Prupe.6G107300 Prupe.8G247000 Prupe.6G163400 Prupe.1G186800 Prupe.2G234200 Prupe.7G089200
Prupe.8G058600 Prupe.3G010400 Prupe.7G218200 Prupe.8G061200 Prupe.2G324700 Prupe.1G125800 Prupe.2G128100 Prupe.1G398500 Prupe.1G315600 Prupe.3G285300 Prupe.8G041200 Prupe.1G198700 Prupe.1G068700 Prupe.5G131300 Prupe.2G264200 Prupe.1G275100 Prupe.4G188200 Prupe.8G222000 Prupe.2G095000 Prupe.3G303900 Prupe.2G141500 Prupe.4G066800 Prupe.7G094600 Prupe.8G095800 Prupe.2G211400

Regulon: Prupe.2G151200 targets
